Organism: Vigna unguiculata. Proteins placed by automatic annotation (unreviewed entries).

Sub-pathway: glutaryl-CoA from L-lysine
Step 6 of 6: dihydrolipoyllysine-residue succinyltransferase (EC 2.3.1.61). Genes: DEO72_LG7g3038 (A0A4D6ML62)
  N(6)-[(R)-dihydrolipoyl]-L-lysyl-[protein] + succinyl-CoA = N(6)-[(R)-S(8)-succinyldihydrolipoyl]-L-lysyl-[protein] + CoA [RHEA:15213]

Not placed at a step:
Other members. Genes: DEO72_LG2g498 (A0A4D6KR92)

Pathway: L-lysine degradation via saccharopine pathway (amino-acid degradation) in Vigna unguiculata.
